Urate degradation in Lentzea waywayandensis

Class: Purine metabolism. Proteins placed by automatic annotation (unreviewed entries).

Sub-pathway: (S)-allantoin from urate
Step 1 of 3: factor independent urate hydroxylase (EC 1.7.3.3). Genes: SAMN04488564_103944 (A0A1I6E5T8)
  urate + O2 + H2O = 5-hydroxyisourate + H2O2 [RHEA:21368]
